Organism: Mus musculus
Source: Rat Genome Database disease ontology annotations
Evidence codes: ISO sequence orthology

Genes annotated directly (1):
- Il11ra1 (interleukin 11 receptor subunit alpha 1): ISO from OMIM; ISO from ClinVar PMID:21741611

Disease: Craniosynostosis and Dental Anomalies
Identifier: DOID:9001911
Synonyms: craniosynostosis-dental anomalies; CRSDA; IL11RA-RELATED CONDITION; Kreiborg-Pakistani syndrome
Parent terms: is a craniosynostosis; is a Tooth Abnormalities
